Organism: Dichomitus squalens. Proteins placed by automatic annotation (unreviewed entries).

Member: UDP-N-acetylglucosamine--dolichyl-phosphate N-acetylglucosaminephosphotransferase (EC 2.7.8.15). Genes: BD310DRAFT_920010 (A0A4Q9NTK6)
  a di-trans,poly-cis-dolichyl phosphate + UDP-N-acetyl-alpha-D-glucosamine = an N-acetyl-alpha-D-glucosaminyl-diphospho-di-trans,poly-cis-dolichol + UMP [RHEA:13289]
Member: dolichyldiphosphatase (EC 3.6.1.43). Genes: BD310DRAFT_928714 (A0A4Q9PTK0)
  a di-trans,poly-cis-dolichyl diphosphate + H2O = a di-trans,poly-cis-dolichyl phosphate + phosphate + H(+) [RHEA:14385]
Member: dolichyl-phosphate-mannose--protein mannosyltransferase (EC 2.4.1.109). Genes: BD310DRAFT_213178 (A0A4Q9Q1V4)
  a di-trans,poly-cis-dolichyl beta-D-mannosyl phosphate + L-seryl-[protein] = 3-O-(alpha-D-mannosyl)-L-seryl-[protein] + a di-trans,poly-cis-dolichyl phosphate + H(+) [RHEA:17377]
  a di-trans,poly-cis-dolichyl beta-D-mannosyl phosphate + L-threonyl-[protein] = 3-O-(alpha-D-mannosyl)-L-threonyl-[protein] + a di-trans,poly-cis-dolichyl phosphate + H(+) [RHEA:53396]
Member: dolichyl-phosphate beta-D-mannosyltransferase (EC 2.4.1.83). Genes: BD310DRAFT_969208 (A0A4Q9PMM9)
  a di-trans,poly-cis-dolichyl phosphate + GDP-alpha-D-mannose = a di-trans,poly-cis-dolichyl beta-D-mannosyl phosphate + GDP [RHEA:21184]
Member: dolichyl-diphosphooligosaccharide--protein glycotransferase (EC 2.4.99.18). Genes: BD310DRAFT_886796 (A0A4Q9PJ17)
  a di-trans,poly-cis-dolichyl diphosphooligosaccharide + L-asparaginyl-[protein] = N(4)-(oligosaccharide-(1->4)-N-acetyl-beta-D-glucosaminyl-(1->4)-N-acetyl-beta-D-glucosaminyl)-L-asparaginyl-[protein] + a di-trans,poly-cis-dolichyl diphosphate + H(+) [RHEA:22980]
Member: GDP-Man:Man2GlcNAc2-PP-dolichol alpha-1,6-mannosyltransferase (EC 2.4.1.257); GDP-Man:Man1GlcNAc2-PP-dolichol alpha-1,3-mannosyltransferase (EC 2.4.1.132). Genes: BD310DRAFT_822365 (A0A4Q9NNJ5)
  an alpha-D-Man-(1->3)-beta-D-Man-(1->4)-beta-D-GlcNAc-(1->4)-alpha-D-GlcNAc-diphospho-di-trans,poly-cis-dolichol + GDP-alpha-D-mannose = an alpha-D-Man-(1->3)-[alpha-D-Man-(1->6)]-beta-D-Man-(1->4)-beta-D-GlcNAc-(1->4)-alpha-D-GlcNAc-diphospho-di-trans,poly-cis-dolichol + GDP + H(+) [RHEA:29519]
  a beta-D-Man-(1->4)-beta-D-GlcNAc-(1->4)-alpha-D-GlcNAc-diphospho-di-trans,poly-cis-dolichol + GDP-alpha-D-mannose = an alpha-D-Man-(1->3)-beta-D-Man-(1->4)-beta-D-GlcNAc-(1->4)-alpha-D-GlcNAc-diphospho-di-trans,poly-cis-dolichol + GDP + H(+) [RHEA:29515]
Member: GDP-Man:Man3GlcNAc2-PP-dolichol alpha-1,2-mannosyltransferase (EC 2.4.1.131). Genes: BD310DRAFT_910281 (A0A4Q9NJD9)
  an alpha-D-Man-(1->3)-[alpha-D-Man-(1->6)]-beta-D-Man-(1->4)-beta-D-GlcNAc-(1->4)-alpha-D-GlcNAc-diphospho-di-trans,poly-cis-dolichol + 2 GDP-alpha-D-mannose = an alpha-D-Man-(1->2)-alpha-D-Man-(1->2)-alpha-D-Man-(1->3)-[alpha-D-Man-(1->6)]-beta-D-Man-(1->4)-beta-D-GlcNAc-(1->4)-alpha-D-GlcNAc-diphospho-di-trans,poly-cis-dolichol + 2 GDP + 2 H(+) [RHEA:29523]
Member: dolichyl-P-Man:Man5GlcNAc2-PP-dolichol alpha-1,3-mannosyltransferase (EC 2.4.1.258). Genes: BD310DRAFT_911802 (A0A4V2K9Y8)
  an alpha-D-Man-(1->2)-alpha-D-Man-(1->2)-alpha-D-Man-(1->3)-[alpha-D-Man-(1->6)]-beta-D-Man-(1->4)-beta-D-GlcNAc-(1->4)-alpha-D-GlcNAc-diphospho-di-trans,poly-cis-dolichol + a di-trans,poly-cis-dolichyl beta-D-mannosyl phosphate = an alpha-D-Man-(1->2)-alpha-D-Man-(1->2)-alpha-D-Man-(1->3)-[alpha-D-Man-(1->3)-alpha-D-Man-(1->6)]-beta-D-Man-(1->4)-beta-D-GlcNAc-(1->4)-alpha-D-GlcNAc-diphospho-di-trans,poly-cis-dolichol + a di-trans,poly-cis-dolichyl phosphate + H(+) [RHEA:29527]
Member: dolichyl-P-Man:Man7GlcNAc2-PP-dolichol alpha-1,6-mannosyltransferase (EC 2.4.1.260). Genes: BD310DRAFT_1041117 (A0A4Q9PMQ8)
  an alpha-D-Man-(1->2)-alpha-D-Man-(1->2)-alpha-D-Man-(1->3)-[alpha-D-Man-(1->2)-alpha-D-Man-(1->3)-alpha-D-Man-(1->6)]-beta-D-Man-(1->4)-beta-D-GlcNAc-(1->4)-alpha-D-GlcNAc-diphospho-di-trans,poly-cis-dolichol + a di-trans,poly-cis-dolichyl beta-D-mannosyl phosphate = an alpha-D-Man-(1->2)-alpha-D-Man-(1->2)-alpha-D-Man-(1->3)-[alpha-D-Man-(1->2)-alpha-D-Man-(1->3)-[alpha-D-Man-(1->6)]-alpha-D-Man-(1->6)]-beta-D-Man-(1->4)-beta-D-GlcNAc-(1->4)-alpha-D-GlcNAc-diphospho-di-trans,poly-cis-dolichol + a di-trans,poly-cis-dolichyl phosphate + H(+) [RHEA:29535]
Member: dolichyl-P-Glc:Glc1Man9GlcNAc2-PP-dolichol alpha-1,3-glucosyltransferase (EC 2.4.1.265). Genes: BD310DRAFT_948709 (A0A4Q9PUU2)
  an alpha-D-Glc-(1->3)-alpha-D-Man-(1->2)-alpha-D-Man-(1->2)-alpha-D-Man-(1->3)-[alpha-D-Man-(1->2)-alpha-D-Man-(1->3)-[alpha-D-Man-(1->2)-alpha-D-Man-(1->6)]-alpha-D-Man-(1->6)]-beta-D-Man-(1->4)-beta-D-GlcNAc-(1->4)-alpha-D-GlcNAc-diphospho-di-trans,poly-cis-dolichol + a di-trans,poly-cis-dolichyl beta-D-glucosyl phosphate = an alpha-D-Glc-(1->3)-alpha-D-Glc-(1->3)-alpha-D-Man-(1->2)-alpha-D-Man-(1->2)-alpha-D-Man-(1->3)-[alpha-D-Man-(1->2)-alpha-D-Man-(1->3)-[alpha-D-Man-(1->2)-alpha-D-Man-(1->6)]-alpha-D-Man-(1->6)]-beta-D-Man-(1->4)-beta-D-GlcNAc-(1->4)-alpha-D-GlcNAc-diphospho-di-trans,poly-cis-dolichol + a di-trans,poly-cis-dolichyl phosphate + H(+) [RHEA:31307]
Member: ditrans,polycis-polyprenyl diphosphate synthase [(2E,6E)-farnesyl diphosphate specific] (EC 2.5.1.87). Genes: BD310DRAFT_944955 (A0A4Q9Q9I9)
  n isopentenyl diphosphate + (2E,6E)-farnesyl diphosphate = a di-trans,poly-cis-polyprenyl diphosphate + n diphosphate [RHEA:53008]
Member: dolichyl-phosphate-mannose--protein mannosyltransferase (EC 2.4.1.109). Genes: BD310DRAFT_836064 (A0A4Q9QC89)
  a di-trans,poly-cis-dolichyl beta-D-mannosyl phosphate + L-threonyl-[protein] = 3-O-(alpha-D-mannosyl)-L-threonyl-[protein] + a di-trans,poly-cis-dolichyl phosphate + H(+) [RHEA:53396]
  a di-trans,poly-cis-dolichyl beta-D-mannosyl phosphate + L-seryl-[protein] = 3-O-(alpha-D-mannosyl)-L-seryl-[protein] + a di-trans,poly-cis-dolichyl phosphate + H(+) [RHEA:17377]
Other members. Genes: BD310DRAFT_922980 (A0A4Q9MED4), BD310DRAFT_804557 (A0A4Q9N5F0), BD310DRAFT_934259 (A0A4Q9NIJ6), BD310DRAFT_922179 (A0A4Q9Q102), BD310DRAFT_844492 (A0A4Q9Q466), BD310DRAFT_811414 (A0A4Q9Q5G2), BD310DRAFT_944535 (A0A4Q9Q8X2), BD310DRAFT_921162 (A0A4V6MWV8)

Pathway: protein glycosylation (protein modification) in Dichomitus squalens.
